Thiamine diphosphate biosynthesis in Fischerella thermalis JSC-11

Class: Cofactor biosynthesis. Proteins placed by automatic annotation (unreviewed entries).

Sub-pathway: thiamine phosphate from 4-amino-2-methyl-5-diphosphomethylpyrimidine and 4-methyl-5-(2-phosphoethyl)-thiazole
Step 1 of 1: thiamine phosphate synthase (EC 2.5.1.3). Genes: thiE (FJSC11DRAFT_1741, G6FSJ4)
  2-(2-carboxy-4-methylthiazol-5-yl)ethyl phosphate + 4-amino-2-methyl-5-(diphosphooxymethyl)pyrimidine + 2 H(+) = thiamine phosphate + CO2 + diphosphate [RHEA:47848]
  2-[(2R,5Z)-2-carboxy-4-methylthiazol-5(2H)-ylidene]ethyl phosphate + 4-amino-2-methyl-5-(diphosphooxymethyl)pyrimidine + 2 H(+) = thiamine phosphate + CO2 + diphosphate [RHEA:47844]
  4-methyl-5-(2-phosphooxyethyl)-thiazole + 4-amino-2-methyl-5-(diphosphooxymethyl)pyrimidine + H(+) = thiamine phosphate + diphosphate [RHEA:22328]

Sub-pathway: thiamine diphosphate from thiamine phosphate
Step 1 of 1: thiamine-phosphate kinase (EC 2.7.4.16). Genes: thiL (FJSC11DRAFT_4217, G6FZB8)
  thiamine phosphate + ATP = thiamine diphosphate + ADP [RHEA:15913]

Not placed at a step:
Member: phosphomethylpyrimidine synthase (EC 4.1.99.17). Genes: thiC (FJSC11DRAFT_4295, G6FZJ6)
  5-amino-1-(5-phospho-beta-D-ribosyl)imidazole + S-adenosyl-L-methionine = 4-amino-2-methyl-5-(phosphooxymethyl)pyrimidine + CO + 5'-deoxyadenosine + formate + L-methionine + 3 H(+) [RHEA:24840]
Member: thiazole synthase (EC 2.8.1.10); glycine oxidase (EC 1.4.3.19). Genes: thiG (FJSC11DRAFT_1360, G6FR63)
  [ThiS sulfur-carrier protein]-C-terminal-Gly-aminoethanethioate + 2-iminoacetate + 1-deoxy-D-xylulose 5-phosphate = [ThiS sulfur-carrier protein]-C-terminal Gly-Gly + 2-[(2R,5Z)-2-carboxy-4-methylthiazol-5(2H)-ylidene]ethyl phosphate + 2 H2O + H(+) [RHEA:26297]
  glycine + O2 + H2O = glyoxylate + H2O2 + NH4(+) [RHEA:11532]
